Organism: Aneurinibacillus aneurinilyticus ATCC 12856. Proteins placed by automatic annotation (unreviewed entries).

Sub-pathway: CoA from (R)-pantothenate
Step 1 of 5: pantothenate kinase (EC 2.7.1.33). Genes: coaA (HMPREF0083_00425, U1XA64), coaX (HMPREF0083_03134, U1Y9D0)
  (R)-pantothenate + ATP = (R)-4'-phosphopantothenate + ADP + H(+) [RHEA:16373]
Step 3 of 5: phosphopantothenoylcysteine decarboxylase (EC 4.1.1.36); phosphopantothenate--cysteine ligase (CTP) (EC 6.3.2.5). Genes: coaBC (HMPREF0083_05064, U1WE94)
  N-[(R)-4-phosphopantothenoyl]-L-cysteine + H(+) = (R)-4'-phosphopantetheine + CO2 [RHEA:16793]
  (R)-4'-phosphopantothenate + L-cysteine + CTP = N-[(R)-4-phosphopantothenoyl]-L-cysteine + CMP + diphosphate + H(+) [RHEA:19397]
Step 4 of 5: pantetheine-phosphate adenylyltransferase (EC 2.7.7.3). Genes: coaD (HMPREF0083_02674, U1WKN9)
  (R)-4'-phosphopantetheine + ATP + H(+) = 3'-dephospho-CoA + diphosphate [RHEA:19801]
Step 5 of 5: dephospho-CoA kinase (EC 2.7.1.24). Genes: coaE (HMPREF0083_03351, U1X259)
  3'-dephospho-CoA + ATP = ADP + CoA + H(+) [RHEA:18245]

Pathway: coenzyme A biosynthesis (cofactor biosynthesis) in Aneurinibacillus aneurinilyticus ATCC 12856.
